FAD biosynthesis in Eremococcus coleocola ACS-139-V-Col8

Class: Cofactor biosynthesis. Proteins placed by automatic annotation (unreviewed entries).

Sub-pathway: FAD from FMN
Step 1 of 1: FAD synthase (EC 2.7.7.2); riboflavin kinase (EC 2.7.1.26). Genes: ribF (HMPREF9257_1723, E4KQC2)
  FMN + ATP + H(+) = FAD + diphosphate [RHEA:17237]
  riboflavin + ATP = FMN + ADP + H(+) [RHEA:14357]
